Organism: Haloferax gibbonsii ATCC 33959. Proteins placed by automatic annotation (unreviewed entries).

Sub-pathway: protein N(6)-(lipoyl)lysine from octanoyl-[acyl-carrier-protein]
Step 2 of 2: lipoyl synthase (EC 2.8.1.8). Genes: lipA (C454_07808, M0HBY8)
  [[Fe-S] cluster scaffold protein carrying a second [4Fe-4S](2+) cluster] + N(6)-octanoyl-L-lysyl-[protein] + 2 oxidized [2Fe-2S]-[ferredoxin] + 2 S-adenosyl-L-methionine + 4 H(+) = [[Fe-S] cluster scaffold protein] + N(6)-[(R)-dihydrolipoyl]-L-lysyl-[protein] + 4 Fe(3+) + 2 hydrogen sulfide + 2 5'-deoxyadenosine + 2 L-methionine + 2 reduced [2Fe-2S]-[ferredoxin] [RHEA:16585]

Pathway: protein lipoylation via endogenous pathway (protein modification) in Haloferax gibbonsii ATCC 33959.
